Lipoprotein biosynthesis (signal peptide cleavage) in Bombilactobacillus apium

Class: Protein modification. Proteins placed by automatic annotation (unreviewed entries).

Other members. Genes: lspA (HU830_01110, A0A850RAF5)
